Photosynthesis > photophosphorylation > photosystem II > photosynthetic acclimation > non-photochemical quenching (NPQ) > qE/qZ-type quenching > regulatory protein (FLAP1)
Erigeron canadensis, MapMan bin assignment (PLAZA 5.0)

Identifier: 1.1.1.5.3.1.4
Parent bin: Photosynthesis > photophosphorylation > photosystem II > photosynthetic acclimation > non-photochemical quenching (NPQ) > qE/qZ-type quenching

Genes assigned to this bin (4):
ECA238G2290, ECA238G3450, ECA238G3644, ECA238G3598
